Organism: Arsukibacterium tuosuense. Proteins placed by automatic annotation (unreviewed entries).

Sub-pathway: KDO(2)-lipid A from CMP-3-deoxy-D-manno-octulosonate and lipid IV(A)
Step 3 of 4: Kdo2-lipid IVA acyltransferase (EC 2.3.1.241). Genes: lpxL (SAMN06297280_2079, A0A285IWF6)
  an alpha-Kdo-(2->4)-alpha-Kdo-(2->6)-lipid IVA + a fatty acyl-[ACP] = an alpha-Kdo-(2->4)-alpha-Kdo-(2->6)-(acyl)-lipid IVA + holo-[ACP] [RHEA:69396]

Not placed at a step:
Other members. Genes: acpP (SAMN06297280_0568, A0A285I5N2)

Pathway: KDO(2)-lipid A biosynthesis (glycolipid biosynthesis) in Arsukibacterium tuosuense.
